Pathway: Lysine degradation - Chlamydotis macqueenii (Macqueen's bustard)
KEGG pathway cmac00310
Organism: Chlamydotis macqueenii (Macqueen's bustard) (Eukaryotes > Animals > Birds > other Neoaves)
Projected from a reference pathway through KEGG orthologs, so not all of it need apply to this organism.
Class: Metabolism > Amino acid metabolism

Lysine degradation, lysine => saccharopine => acetoacetyl-CoA (module M00032, partly present)
(1) L-Lysine => N6-(L-1,3-Dicarboxypropyl)-L-lysine. N6-(L-1,3-Dicarboxypropyl)-L-lysine + NADP+ + H2O <=> L-Lysine + 2-Oxoglutarate + NADPH + H+ (R00716, EC 1.5.1.8). Catalysed by alpha-aminoadipic semialdehyde synthase: AASS (104473130).
(2) N6-(L-1,3-Dicarboxypropyl)-L-lysine <=> L-2-Aminoadipate 6-semialdehyde. N6-(L-1,3-Dicarboxypropyl)-L-lysine + NAD+ + H2O <=> L-Glutamate + L-2-Aminoadipate 6-semialdehyde + NADH + H+ (R02313, EC 1.5.1.9). Catalysed by alpha-aminoadipic semialdehyde synthase: AASS.
(3) L-2-Aminoadipate 6-semialdehyde => L-2-Aminoadipate. L-2-Aminoadipate 6-semialdehyde + NAD+ + H2O <=> L-2-Aminoadipate + NADH + H+ (R03102, EC 1.2.1.31). Catalysed by aldehyde dehydrogenase family 7 member A1: ALDH7A1 (104487217). Alternatively: L-2-Aminoadipate 6-semialdehyde + NADP+ + H2O <=> L-2-Aminoadipate + NADPH + H+ (R03103, EC 1.2.1.31). Catalysed by aldehyde dehydrogenase family 7 member A1: ALDH7A1.
(4) L-2-Aminoadipate <=> 2-Oxoadipate. L-2-Aminoadipate + 2-Oxoglutarate <=> 2-Oxoadipate + L-Glutamate (R01939, EC 2.6.1.39). Catalysed by kynurenine/2-aminoadipate aminotransferase: AADAT (104480315).
(5) 2-Oxoadipate + Enzyme N6-(lipoyl)lysine => [Dihydrolipoyllysine-residue succinyltransferase] S-glutaryldihydrolipoyllysine. 2-Oxoadipate + Enzyme N6-(lipoyl)lysine <=> [Dihydrolipoyllysine-residue succinyltransferase] S-glutaryldihydrolipoyllysine + CO2 (R01940, EC 1.2.4.-). Catalysed by 2-oxoadipate dehydrogenase E1 component: DHTKD1 (104478924). Alternatively: 2-Oxoadipate + Thiamin diphosphate <=> 4-Carboxy-1-hydroxybutyryl-ThPP + CO2 (R13166, EC 1.2.4.-). Catalysed by 2-oxoadipate dehydrogenase E1 component: DHTKD1. Then: 4-Carboxy-1-hydroxybutyryl-ThPP + Enzyme N6-(lipoyl)lysine <=> [Dihydrolipoyllysine-residue succinyltransferase] S-glutaryldihydrolipoyllysine + Thiamin diphosphate (R13167, EC 1.2.4.-). Catalysed by 2-oxoadipate dehydrogenase E1 component: DHTKD1.
(6) [Dihydrolipoyllysine-residue succinyltransferase] S-glutaryldihydrolipoyllysine => Glutaryl-CoA. Glutaryl-CoA + Enzyme N6-(dihydrolipoyl)lysine <=> CoA + [Dihydrolipoyllysine-residue succinyltransferase] S-glutaryldihydrolipoyllysine (R02571, EC 2.3.1.61). Catalysed by 2-oxoglutarate dehydrogenase E2 component (dihydrolipoamide succinyltransferase): DLST (104484143).
- Alternative to steps 5-6: 2-Oxoadipate => Glutaryl-CoA. 2-Oxoadipate + CoA + NAD+ <=> Glutaryl-CoA + CO2 + NADH + H+ (R01933, EC 1.2.1.-). Catalysed by dihydrolipoyl dehydrogenase: DLD (104486881); 2-oxoglutarate dehydrogenase E2 component (dihydrolipoamide succinyltransferase): DLST; 2-oxoadipate dehydrogenase E1 component: DHTKD1.
(7) New starting compound: Enzyme N6-(dihydrolipoyl)lysine => Enzyme N6-(lipoyl)lysine. Enzyme N6-(dihydrolipoyl)lysine + NAD+ <=> Enzyme N6-(lipoyl)lysine + NADH + H+ (R07618, EC 1.8.1.4). Catalysed by dihydrolipoyl dehydrogenase: DLD.
(8) From the product of step 6: Glutaryl-CoA => Crotonoyl-CoA. Reaction R02488. No gene is listed for this step.
(9) Crotonoyl-CoA => (S)-3-Hydroxybutanoyl-CoA. (S)-3-Hydroxybutanoyl-CoA <=> Crotonoyl-CoA + H2O (R03026, EC 4.2.1.17). Catalysed by enoyl-CoA hydratase / 3-hydroxyacyl-CoA dehydrogenase / 3,2-trans-enoyl-CoA isomerase: EHHADH (104474898); enoyl-CoA hydratase / long-chain 3-hydroxyacyl-CoA dehydrogenase: HADHA (104475950).
(10) (S)-3-Hydroxybutanoyl-CoA <=> Acetoacetyl-CoA. (S)-3-Hydroxybutanoyl-CoA + NAD+ <=> Acetoacetyl-CoA + NADH + H+ (R01975, EC 1.1.1.35). Catalysed by enoyl-CoA hydratase / 3-hydroxyacyl-CoA dehydrogenase / 3,2-trans-enoyl-CoA isomerase: EHHADH.

Further reactions
- Acetoacetyl-CoA => Acetyl-CoA. 2 Acetyl-CoA <=> CoA + Acetoacetyl-CoA (R00238, EC 2.3.1.9). Catalysed by acetyl-CoA C-acetyltransferase: ACAT1 (104478866), ACAT2 (104476749).
- Protein lysine => Procollagen 5-hydroxy-L-lysine. Protein lysine + 2-Oxoglutarate + Oxygen <=> Procollagen 5-hydroxy-L-lysine + Succinate + CO2 (R03376, EC 1.14.11.4). Catalysed by procollagen-lysine,2-oxoglutarate 5-dioxygenase 1: PLOD1 (104473612); procollagen-lysine,2-oxoglutarate 5-dioxygenase 2: PLOD2 (104477552).
- Procollagen 5-hydroxy-L-lysine => 5-(D-Galactosyloxy)-L-lysine-procollagen. UDP-alpha-D-galactose + Procollagen 5-hydroxy-L-lysine <=> UDP + 5-(D-Galactosyloxy)-L-lysine-procollagen (R03380, EC 2.4.1.50). Catalysed by collagen beta-1,O-galactosyltransferase: COLGALT2 (104476958).
- L-Hydroxylysine => 5-Phosphooxy-L-lysine. GTP + L-Hydroxylysine <=> GDP + 5-Phosphooxy-L-lysine (R03378, EC 2.7.1.81). Catalysed by hydroxylysine kinase: HYKK (104473062).
- 5-Phosphooxy-L-lysine => L-2-Aminoadipate 6-semialdehyde. 5-Phosphooxy-L-lysine + H2O <=> L-2-Aminoadipate 6-semialdehyde + Ammonia + Orthophosphate (R10270, EC 4.2.3.134). Catalysed by 5-phosphonooxy-L-lysine phospho-lyase: PHYKPL (104474550).
- Protein lysine => Protein N6-methyl-L-lysine. Protein lysine + S-Adenosyl-L-methionine <=> Protein N6-methyl-L-lysine + S-Adenosyl-L-homocysteine (R03875, EC 2.1.1.354, 2.1.1.355, 2.1.1.356, 2.1.1.357, 2.1.1.359, 2.1.1.360, 2.1.1.361, 2.1.1.364, 2.1.1.367, 2.1.1.370, 2.1.1.371). Catalysed by [histone H3]-lysine9 N-methyltransferase (ecotropic virus integration site 1 protein): MECOM (104482501); [histone H3]-lysine4 N-trimethyltransferase ASH1L: 104478838; [histone H3]-lysine4 N-trimethyltransferase MLL1: KMT2A (104483829); [histone H3]-lysine4 N-trimethyltransferase MLL3: KMT2C (104483667); [histone H3]-lysine4 N-trimethyltransferase MLL5: KMT2E (104478959); [histone H3]-lysine9 N-trimethyltransferase SUV39H: SUV39H2 (104474267); [histone H3]-lysine9 N-trimethyltransferase EHMT: EHMT1 (104480753); [histone H3]-lysine4 N-trimethyltransferase SETD1: SETD1B (104484378); [histone H3]-lysine36 N-trimethyltransferase: SETD2 (104473045); [histone H3]-lysine36 N-dimethyltransferase NSD2: NSD2 (104481777); [histone H3]-lysine4 N-dimethyltransferase / [histone H3]-lysine27 N-dimethyltransferase: NSD3 (104477594); [histone H3]-lysine4/36 N-trimethyltransferase SMYD: SMYD2 (104481311), SMYD1 (104487097), SMYD3 (104487190); [histone H3]-lysine79 N-trimethyltransferase: DOT1L (104476603); [histone H4]-lysine20 N-methyltransferase SETD8: KMT5A (104473009); [histone H3]-lysine27 N-trimethyltransferase EZH2: EZH2 (104483036); [histone H3]-lysine4 N-methyltransferase: SETD7 (104482055); [histone H3]-lysine9 N-trimethyltransferase PRDM2: PRDM2 (104486297); [histone H3]-lysine36 N-dimethyltransferase SETMAR: 104483526; [histone H3]-lysine36 N-dimethyltransferase NSD1: NSD1 (104487773); [histone H3]-lysine27 N-trimethyltransferase EZH1: EZH1 (104487486); [histone H3]-lysine9 N-trimethyltransferase SETDB2: SETDB2 (104474378); [histone H4]-lysine20 N-methyltransferase PRDM6: PRDM6 (104485198); [histone H3]-lysine9 N-methyltransferase: PRDM16 (104483238).
- Protein N6-methyl-L-lysine => Protein N6,N6-dimethyl-L-lysine. S-Adenosyl-L-methionine + Protein N6-methyl-L-lysine <=> S-Adenosyl-L-homocysteine + Protein N6,N6-dimethyl-L-lysine (R04866, EC 2.1.1.354, 2.1.1.355, 2.1.1.356, 2.1.1.357, 2.1.1.359, 2.1.1.360, 2.1.1.362, 2.1.1.370, 2.1.1.371). Catalysed by [histone H3]-lysine4 N-trimethyltransferase ASH1L: 104478838; [histone H3]-lysine4 N-trimethyltransferase MLL1: KMT2A; [histone H3]-lysine4 N-trimethyltransferase MLL3: KMT2C; [histone H3]-lysine4 N-trimethyltransferase MLL5: KMT2E; [histone H3]-lysine9 N-trimethyltransferase SUV39H: SUV39H2; [histone H3]-lysine9 N-trimethyltransferase EHMT: EHMT1; [histone H3]-lysine4 N-trimethyltransferase SETD1: SETD1B; [histone H3]-lysine36 N-trimethyltransferase: SETD2; [histone H3]-lysine36 N-dimethyltransferase NSD2: NSD2; [histone H3]-lysine4 N-dimethyltransferase / [histone H3]-lysine27 N-dimethyltransferase: NSD3; [histone H3]-lysine4/36 N-trimethyltransferase SMYD: SMYD2, SMYD1, SMYD3; [histone H3]-lysine79 N-trimethyltransferase: DOT1L; [histone H4]-N-methyl-L-lysine20 N-methyltransferase: KMT5B (104475633); [histone H3]-lysine27 N-trimethyltransferase EZH2: EZH2; [histone H3]-lysine9 N-trimethyltransferase PRDM2: PRDM2; [histone H3]-lysine36 N-dimethyltransferase SETMAR: 104483526; [histone H3]-lysine36 N-dimethyltransferase NSD1: NSD1; [histone H3]-lysine27 N-trimethyltransferase EZH1: EZH1; [histone H3]-lysine9 N-trimethyltransferase SETDB2: SETDB2.
- Protein N6,N6-dimethyl-L-lysine => Protein N6,N6,N6-trimethyl-L-lysine. S-Adenosyl-L-methionine + Protein N6,N6-dimethyl-L-lysine <=> S-Adenosyl-L-homocysteine + Protein N6,N6,N6-trimethyl-L-lysine (R04867, EC 2.1.1.354, 2.1.1.355, 2.1.1.356, 2.1.1.359, 2.1.1.360, 2.1.1.366). Catalysed by [histone H3]-lysine4 N-trimethyltransferase ASH1L: 104478838; [histone H3]-lysine4 N-trimethyltransferase MLL1: KMT2A; [histone H3]-lysine4 N-trimethyltransferase MLL3: KMT2C; [histone H3]-lysine4 N-trimethyltransferase MLL5: KMT2E; [histone H3]-lysine9 N-trimethyltransferase SUV39H: SUV39H2; [histone H3]-lysine9 N-trimethyltransferase EHMT: EHMT1; [histone H3]-N6,N6-dimethyl-lysine9 N-methyltransferase: SETDB1 (104487401); [histone H3]-lysine4 N-trimethyltransferase SETD1: SETD1B; [histone H3]-lysine36 N-trimethyltransferase: SETD2; [histone H3]-lysine36 N-dimethyltransferase NSD2: NSD2; [histone H3]-lysine4 N-dimethyltransferase / [histone H3]-lysine27 N-dimethyltransferase: NSD3; [histone H3]-lysine4/36 N-trimethyltransferase SMYD: SMYD2, SMYD1, SMYD3; [histone H3]-lysine79 N-trimethyltransferase: DOT1L; [histone H3]-lysine27 N-trimethyltransferase EZH2: EZH2; [histone H3]-lysine9 N-trimethyltransferase PRDM2: PRDM2; [histone H3]-lysine36 N-dimethyltransferase NSD1: NSD1; [histone H3]-lysine27 N-trimethyltransferase EZH1: EZH1; [histone H3]-lysine9 N-trimethyltransferase SETDB2: SETDB2.
- N6,N6,N6-Trimethyl-L-lysine => (3S)-3-Hydroxy-N6,N6,N6-trimethyl-L-lysine. N6,N6,N6-Trimethyl-L-lysine + 2-Oxoglutarate + Oxygen <=> (3S)-3-Hydroxy-N6,N6,N6-trimethyl-L-lysine + Succinate + CO2 (R03451, EC 1.14.11.8). Catalysed by trimethyllysine dioxygenase: TMLHE (104483345).
- 4-Trimethylammoniobutanal => 4-Trimethylammoniobutanoate. 4-Trimethylammoniobutanal + NAD+ + H2O <=> 4-Trimethylammoniobutanoate + NADH + H+ (R03283, EC 1.2.1.3, 1.2.1.47). Catalysed by aldehyde dehydrogenase (NAD+): ALDH2 (104476067), ALDH3A2 (104487259); aldehyde dehydrogenase family 9 member A1: ALDH9A1 (104474432); aldehyde dehydrogenase family 7 member A1: ALDH7A1.
- 4-Trimethylammoniobutanoate => Carnitine. 4-Trimethylammoniobutanoate + 2-Oxoglutarate + Oxygen <=> Carnitine + Succinate + CO2 (R02397, EC 1.14.11.1). Catalysed by gamma-butyrobetaine dioxygenase: BBOX1 (104476975).

Compounds on the reference map, across all species
Acetyl-CoA; 2-Oxoglutarate; Glycine; Succinate; L-Lysine; Thiamin diphosphate; Butanoyl-CoA; Acetoacetate; 2-Oxoadipate; Acetoacetyl-CoA; L-Pipecolate; 5-Aminopentanoate; N6-(L-1,3-Dicarboxypropyl)-L-lysine; (S)-2,3,4,5-Tetrahydropyridine-2-carboxylate; Carnitine; Glutarate; Glutaryl-CoA; D-Lysine; Crotonoyl-CoA; L-2-Aminoadipate; 5-Aminopentanamide; (R)-2-Hydroxyglutarate; (3S)-3,6-Diaminohexanoate; (S)-3-Hydroxybutanoyl-CoA; 4-Trimethylammoniobutanal; 4-Trimethylammoniobutanoate; (3S,5S)-3,5-Diaminohexanoate; Procollagen 5-hydroxy-L-lysine; (3S)-3-Hydroxy-N6,N6,N6-trimethyl-L-lysine; Cadaverine; Protein lysine; N6-Acetyl-L-lysine; 5-Acetamidopentanoate; (S)-2-Hydroxyglutarate; 6-Amino-2-oxohexanoate; 5-Oxopentanoate; 5-Phosphooxy-L-lysine; (S)-5-Amino-3-oxohexanoic acid; N6,N6,N6-Trimethyl-L-lysine; D-Lysopine; L-2-Aminoadipate 6-semialdehyde; Delta1-Piperideine-2-carboxylate; 5-(D-Galactosyloxy)-L-lysine-procollagen; (2R,5S)-2,5-Diaminohexanoate; L-3-Aminobutyryl-CoA; Protein N6-methyl-L-lysine; Protein N6,N6-dimethyl-L-lysine; Protein N6,N6,N6-trimethyl-L-lysine; 6-Acetamido-2-oxohexanoate; 2-Amino-5-oxohexanoate; [Dihydrolipoyllysine-residue succinyltransferase] S-glutaryldihydrolipoyllysine; 5-Aminopentanal; Enzyme N6-(lipoyl)lysine; Enzyme N6-(dihydrolipoyl)lysine; L-Hydroxylysine; 4-Carboxy-1-hydroxybutyryl-ThPP

Related pathways
- Citrate cycle (TCA cycle); Biotin metabolism
